Galactose metabolism in Allosphingosinicella humi

Class: Carbohydrate metabolism. Proteins placed by automatic annotation (unreviewed entries).

Member: UDP-glucose 4-epimerase (EC 5.1.3.2). Genes: galE (DF286_07625, A0A2U2J344)
  UDP-alpha-D-glucose = UDP-alpha-D-galactose [RHEA:22168]
